Organism: Rubrivivax gelatinosus IL144. Proteins placed by automatic annotation (unreviewed entries).

Sub-pathway: formate from formaldehyde (H(4)MPT route)
Step 3 of 5: methenyltetrahydromethanopterin cyclohydrolase (EC 3.5.4.27). Genes: mch (RGE_40250, I0HWH4)
  5,10-methenyl-5,6,7,8-tetrahydromethanopterin + H2O = N(5)-formyl-5,6,7,8-tetrahydromethanopterin + H(+) [RHEA:19053]
Step 4 of 5: formylmethanofuran--tetrahydromethanopterin N-formyltransferase (EC 2.3.1.101). Genes: fhcD (RGE_40410, I0HWJ0)
  N-formylmethanofuran + 5,6,7,8-tetrahydromethanopterin + H(+) = N(5)-formyl-5,6,7,8-tetrahydromethanopterin + methanofuran [RHEA:18061]

Pathway: formaldehyde degradation (one-carbon metabolism) in Rubrivivax gelatinosus IL144.
